Glycolysis in Mediterraneibacter butyricigenes

Class: Carbohydrate degradation. Proteins placed by automatic annotation (unreviewed entries).

Sub-pathway: D-glyceraldehyde 3-phosphate and glycerone phosphate from D-glucose
Step 2 of 4: glucose-6-phosphate isomerase (EC 5.3.1.9). Genes: pgi (KGMB01110_20720, A0A391P5U1)
  alpha-D-glucose 6-phosphate = beta-D-fructose 6-phosphate [RHEA:11816]
Step 3 of 4: diphosphate--fructose-6-phosphate 1-phosphotransferase (EC 2.7.1.90). Genes: pfp (KGMB01110_09520, A0A391P382)
  beta-D-fructose 6-phosphate + diphosphate = beta-D-fructose 1,6-bisphosphate + phosphate + H(+) [RHEA:13613]
Step 3 of 4: 6-phosphofructokinase (EC 2.7.1.11). Genes: pfkA_2 (KGMB01110_18420, A0A391P5B3), pfkA_1 (KGMB01110_12390, A0A391PAX7)
  beta-D-fructose 6-phosphate + ATP = beta-D-fructose 1,6-bisphosphate + ADP + H(+) [RHEA:16109]

Sub-pathway: D-glyceraldehyde 3-phosphate from glycerone phosphate
Step 1 of 1: triose-phosphate isomerase (EC 5.3.1.1). Genes: tpiA (KGMB01110_28860, A0A391P550)
  D-glyceraldehyde 3-phosphate = dihydroxyacetone phosphate [RHEA:18585]

Sub-pathway: pyruvate from D-glyceraldehyde 3-phosphate
Step 2 of 5: phosphoglycerate kinase (EC 2.7.2.3). Genes: pgk (KGMB01110_28870, A0A391P3N7)
  (2R)-3-phosphoglycerate + ATP = (2R)-3-phospho-glyceroyl phosphate + ADP [RHEA:14801]
Step 3 of 5: phosphoglycerate mutase (2,3-diphosphoglycerate-dependent) (EC 5.4.2.11); phosphoglycerate mutase (2,3-diphosphoglycerate-independent) (EC 5.4.2.12). Genes: gpmI (KGMB01110_28840, A0A391PBL3)
  (2R)-2-phosphoglycerate = (2R)-3-phosphoglycerate [RHEA:15901]
Step 4 of 5: phosphopyruvate hydratase (EC 4.2.1.11). Genes: eno (KGMB01110_27110, A0A391P3T7)
  (2R)-2-phosphoglycerate = phosphoenolpyruvate + H2O [RHEA:10164]
Step 5 of 5: pyruvate kinase (EC 2.7.1.40). Genes: pyk (KGMB01110_28790, A0A391PFF8)
  pyruvate + ATP = phosphoenolpyruvate + ADP + H(+) [RHEA:18157]

Not placed at a step:
Other members. Genes: KGMB01110_07100 (A0A391NXX3)
